Vesicle trafficking > post-Golgi trafficking > clathrin coated vesicle (CCV) machinery > AP-4 vacuole cargo adaptor complex > medium subunit mu (AP4M)
Musa acuminata, MapMan bin assignment (PLAZA 5.0)

Identifier: 22.3.1.5.3
Parent bin: Vesicle trafficking > post-Golgi trafficking > clathrin coated vesicle (CCV) machinery > AP-4 vacuole cargo adaptor complex

Genes assigned to this bin (2):
- Ma06_g11700
- Ma10_g19290
